L-arginine biosynthesis in Parasphingopyxis lamellibrachiae

Class: Amino-acid biosynthesis. Proteins placed by automatic annotation (unreviewed entries).

Sub-pathway: N(2)-acetyl-L-ornithine from L-glutamate
Step 1 of 4: amino-acid N-acetyltransferase (EC 2.3.1.1); glutamate N-acetyltransferase (EC 2.3.1.35). Genes: argJ (DFR46_0497, A0A3D9FCN2)
  L-glutamate + acetyl-CoA = N-acetyl-L-glutamate + CoA + H(+) [RHEA:24292]
  N(2)-acetyl-L-ornithine + L-glutamate = N-acetyl-L-glutamate + L-ornithine [RHEA:15349]
Step 2 of 4: acetylglutamate kinase (EC 2.7.2.8). Genes: argB (DFR46_2249, A0A3D9FHD7)
  N-acetyl-L-glutamate + ATP = N-acetyl-L-glutamyl 5-phosphate + ADP [RHEA:14629]
Step 3 of 4: N-acetyl-gamma-glutamyl-phosphate reductase (EC 1.2.1.38). Genes: argC (DFR46_0888, A0A3D9FDH8)
  N-acetyl-L-glutamate 5-semialdehyde + phosphate + NADP(+) = N-acetyl-L-glutamyl 5-phosphate + NADPH + H(+) [RHEA:21588]
Step 4 of 4: acetylornithine transaminase (EC 2.6.1.11). Genes: argD (DFR46_0214, A0A3D9FCD6)
  N(2)-acetyl-L-ornithine + 2-oxoglutarate = N-acetyl-L-glutamate 5-semialdehyde + L-glutamate [RHEA:18049]

Sub-pathway: carbamoyl phosphate from bicarbonate
Step 1 of 1: carbamoyl-phosphate synthase (glutamine-hydrolyzing) (EC 6.3.5.5). Genes: carA (DFR46_0524, A0A3D9FCK4)
  hydrogencarbonate + L-glutamine + 2 ATP + H2O = carbamoyl phosphate + L-glutamate + 2 ADP + phosphate + 2 H(+) [RHEA:18633]
  L-glutamine + H2O = L-glutamate + NH4(+) [RHEA:15889]
Step 1 of 1: carbamoyl-phosphate synthase (glutamine-hydrolyzing) (EC 6.3.5.5); carbamoyl-phosphate synthase (ammonia) (EC 6.3.4.16). Genes: carB (DFR46_0526, A0A3D9FEP8)
  hydrogencarbonate + L-glutamine + 2 ATP + H2O = carbamoyl phosphate + L-glutamate + 2 ADP + phosphate + 2 H(+) [RHEA:18633]
  hydrogencarbonate + NH4(+) + 2 ATP = carbamoyl phosphate + 2 ADP + phosphate + 2 H(+) [RHEA:18029]

Sub-pathway: L-arginine from L-ornithine and carbamoyl phosphate
Step 2 of 3: argininosuccinate synthase (EC 6.3.4.5). Genes: argG (DFR46_2260, A0A3D9FJE5)
  L-citrulline + L-aspartate + ATP = 2-(N(omega)-L-arginino)succinate + AMP + diphosphate + H(+) [RHEA:10932]
Step 3 of 3: argininosuccinate lyase (EC 4.3.2.1). Genes: argH (DFR46_2235, A0A3D9FJD5)
  2-(N(omega)-L-arginino)succinate = fumarate + L-arginine [RHEA:24020]
